L-histidine degradation into L-glutamate in Illadopsis cleaveri

Class: Amino-acid degradation. Proteins placed by automatic annotation (unreviewed entries).

Sub-pathway: N-formimidoyl-L-glutamate from L-histidine
Step 3 of 3: imidazolonepropionase (EC 3.5.2.7). Genes: Amdhd1 (ILLCLE_R00895, A0A7L1C1M8)
  4-imidazolone-5-propanoate + H2O = N-formimidoyl-L-glutamate [RHEA:23660]

Not placed at a step:
Other members. Genes: Ftcd (ILLCLE_R12183, A0A7L1CDR6)
